Organism: Homo sapiens

Components:
- MPST (3-mercaptopyruvate sulfurtransferase, UniProt P25325)
- BROX (BRO1 domain-containing protein BROX, UniProt Q5VW32)

hu.MAP: huMAP3_12895.1
Evidence: machine learning method evidence used in automatic assertion (ECO:0008004)

Complex: Predicted complex BROX-MPST
Complex Portal accession: CPX-24626